Organism: Eragrostis curvula
Source: MapMan bin assignment (PLAZA 5.0)

Subgroup 1 (2):
EJB05_08502, EJB05_08506

Subgroup 2 (13):
EJB05_04905, EJB05_24157, EJB05_24170, EJB05_28406, EJB05_32356, EJB05_40064, EJB05_43424, EJB05_45235, EJB05_48586, EJB05_51334, EJB05_52589, EJB05_53231, EJB05_55622

Subgroup 3 (11):
EJB05_04953, EJB05_05001, EJB05_06585, EJB05_19141, EJB05_07263, EJB05_10729, EJB05_40852, EJB05_10728, EJB05_50922, EJB05_50928, EJB05_02221

Subgroup 4 (9):
EJB05_45349, EJB05_18264, EJB05_40301, EJB05_42964, EJB05_48967, EJB05_06201, EJB05_10319, EJB05_10293, EJB05_48841

3,5-bisphosphate scaffold protein (1):
EJB05_07483

MapMan bin: Multi-process regulation > phosphatidylinositol and inositol phosphate system > biosynthesis > phosphatidylinositol kinase activities
Identifier: 27.5.1.4
Parent bin: Multi-process regulation > phosphatidylinositol and inositol phosphate system > biosynthesis
Child terms with annotated genes: Multi-process regulation > phosphatidylinositol and inositol phosphate system > biosynthesis > phosphatidylinositol kinase activities > phosphatidylinositol 3-kinase (VPS34) (2); Multi-process regulation > phosphatidylinositol and inositol phosphate system > biosynthesis > phosphatidylinositol kinase activities > phosphatidylinositol 4-kinase activities (13); Multi-process regulation > phosphatidylinositol and inositol phosphate system > biosynthesis > phosphatidylinositol kinase activities > phosphatidylinositol 4-phosphate 5-kinase (PIP5K) (11); Multi-process regulation > phosphatidylinositol and inositol phosphate system > biosynthesis > phosphatidylinositol kinase activities > phosphatidylinositol 3-phosphate 5-kinase (FAB1) (9); Multi-process regulation > phosphatidylinositol and inositol phosphate system > biosynthesis > phosphatidylinositol kinase activities > phosphatidylinositol 3,5-bisphosphate biosynthesis scaffold protein (VAC14) (1)
